L-leucine biosynthesis in Neotamlana sedimentorum

Class: Amino-acid biosynthesis. Proteins placed by automatic annotation (unreviewed entries).

Sub-pathway: L-leucine from 3-methyl-2-oxobutanoate
Step 2 of 4: 3-isopropylmalate dehydratase (EC 4.2.1.33). Genes: PW52_05525 (A0A0D7WBL7), PW52_05530 (A0A0D7WCD9)
  (2R,3S)-3-isopropylmalate = (2S)-2-isopropylmalate [RHEA:32287]
Step 3 of 4: 3-isopropylmalate dehydrogenase (EC 1.1.1.85). Genes: leuB (PW52_05540, A0A0D7WA95)
  (2R,3S)-3-isopropylmalate + NAD(+) = 4-methyl-2-oxopentanoate + CO2 + NADH [RHEA:32271]
Step 4 of 4: branched-chain-amino-acid transaminase (EC 2.6.1.42). Genes: PW52_08250 (A0A0D7WBA2)
  L-isoleucine + 2-oxoglutarate = (S)-3-methyl-2-oxopentanoate + L-glutamate [RHEA:24801]
  L-leucine + 2-oxoglutarate = 4-methyl-2-oxopentanoate + L-glutamate [RHEA:18321]
  L-valine + 2-oxoglutarate = 3-methyl-2-oxobutanoate + L-glutamate [RHEA:24813]
